Organism: Polaribacter atrinae. Proteins placed by automatic annotation (unreviewed entries).

Sub-pathway: GMP from XMP (L-Gln route)
Step 1 of 1: GMP synthase (glutamine-hydrolyzing) (EC 6.3.5.2). Genes: guaA (LPB303_04980, A0A176TCL7)
  XMP + L-glutamine + ATP + H2O = GMP + L-glutamate + AMP + diphosphate + 2 H(+) [RHEA:11680]

Pathway: GMP biosynthesis (purine metabolism) in Polaribacter atrinae.
